Path2Models BMID000000141556: Glycerophospholipid metabolism
Organism: Bradyrhizobium sp. S23321
25 reactions and 22 genes.
The model assigns no subsystems; reactions are grouped by the KEGG pathway of their KEGG reaction, so a group may be only a fragment of its pathway. Arrows are two-way because the pipeline did not curate directions.

- H(+) + CMP + 3-sn-phosphatidyl-L-serine <-> a CDP-diacylglycerol + L-serine in the intracellular. CDP-diacylglycerol:L-serine 3-phosphatidyltransferase (EC 2.7.8.8), encoded by S23_44510.
- H(+) + a 1,2-diacyl-sn-glycero-3-phosphocholine + CMP <-> a CDP-diacylglycerol + choline in the intracellular. CDP-diacylglycerol:choline O-phosphatidyltransferase (EC 2.7.8.24), encoded by S23_35260.
- H(+) + diphosphate(3-) + a CDP-diacylglycerol <-> H(+) + a 1,2-diacylglycerol-3-phosphate + CTP(3-) in the intracellular. CTP:phosphatidate cytidyltransferase (EC 2.7.7.41), encoded by S23_33320.
- a 1,2-diacylglycerol-3-phosphate + CoA <-> 1-acyl-sn-glycerol 3-phosphate + acyl-CoA in the intracellular. acyl-CoA:1-acyl-sn-glycerol-3-phosphate 2-O-acyltransferase (EC 2.3.1.51), encoded by S23_64000.
- CoA + 1-acyl-sn-glycerol 3-phosphate <-> acyl-CoA + sn-glycerol 3-phosphate(2-) in the intracellular. acyl-CoA:sn-glycerol-3-phosphate 1-O-acyltransferase (EC 2.3.1.15), encoded by S23_31170 or S23_31890.
- H2O + sn-glycero-3-phosphoethanolamine zwitterion <-> H(+) + ethanolamine + sn-glycerol 3-phosphate(2-) in the intracellular. sn-Glycero-3-phosphoethanolamine glycerophosphohydrolase (EC 3.1.4.2, 3.1.4.46), encoded by S23_17380.
- NH4(+) + acetaldehyde <-> ethanolamine in the intracellular. ethanolamine ammonia-lyase (acetaldehyde-forming) (EC 4.3.1.7), encoded by S23_50000 or S23_50020.
- ethanolamine + 3-sn-phosphatidyl-L-serine <-> sn-glycero-3-phosphoethanolamine zwitterion + L-serine in the intracellular. L-1-phosphatidylethanolamine:L-serine phosphatidyltransferase (EC 2.7.8.29), encoded by S23_16780 or S23_44520.
- H2O + 1-acyl-sn-glycero-3-phosphoethanolamine <-> H(+) + sn-glycero-3-phosphoethanolamine zwitterion + fatty acid anion in the intracellular. 1-Acyl-sn-glycero-3-phosphoethanolamine aldehydohydrolase (EC 3.1.1.5), encoded by S23_63060.
- H2O + 2-acyl-sn-glycero-3-phosphoethanolamine <-> sn-glycero-3-phosphoethanolamine zwitterion + fatty acid anion in the intracellular. L-2-Lysophosphatidylethanolamine aldehydohydrolase (EC 3.1.1.5), encoded by S23_63060.
- H2O + 2-acylglycerophosphocholine <-> H(+) + L-alpha-glycerophosphocholine + fatty acid anion in the intracellular. R02744 (EC 3.1.1.5), encoded by S23_63060.
- H2O + 1-acylglycerophosphocholine <-> L-alpha-glycerophosphocholine + fatty acid anion in the intracellular. 1-Acyl-sn-glycero-3-phosphocholine acylhydrolase (EC 3.1.1.4, 3.1.1.5), encoded by S23_63060.
- H2O + L-alpha-glycerophosphocholine <-> H(+) + sn-glycerol 3-phosphate(2-) + choline in the intracellular. sn-Glycero-3-phosphocholine glycerophosphohydrolase (EC 3.1.4.2, 3.1.4.46), encoded by S23_17380.
- H(+) + NADH(2-) + glycerone phosphate <-> sn-glycerol 3-phosphate(2-) + NAD(+) in the intracellular. sn-Glycerol-3-phosphate:NAD+ 2-oxidoreductase (EC 1.1.1.261, 1.1.1.8, 1.1.1.94), encoded by S23_02620.
- H(+) + NADPH + glycerone phosphate <-> NADP(+) + sn-glycerol 3-phosphate(2-) in the intracellular. sn-Glycerol-3-phosphate:NADP+ 2-oxidoreductase (EC 1.1.1.261, 1.1.1.94), encoded by S23_02620.
- H(+) + sn-glycerol 3-phosphate(2-) + FAD <-> H(+) + FADH2 + glycerone phosphate in the intracellular. sn-Glycerol-3-phosphate:(acceptor) 2-oxidoreductase (EC 1.1.5.3, 1.1.99.5), encoded by S23_12210 or S23_55740.
- H(+) + CMP + 3-(3-sn-phosphatidyl)-sn-glycerol 1-phosphate <-> a CDP-diacylglycerol + sn-glycerol 3-phosphate(2-) in the intracellular. CDP-diacylglycerol:sn-glycerol-3-phosphate 3-phosphatidyltransferase (EC 2.7.8.5), encoded by S23_41380 or S23_61020.
- H(+) + 3-sn-phosphatidyl-L-serine <-> CO(2) + sn-glycero-3-phosphoethanolamine zwitterion in the intracellular. Phsophatidyl-L-serine carboxy-lyase (EC 4.1.1.65), encoded by S23_16780 or S23_44520.
- 2-acyl-sn-glycero-3-phosphoethanolamine + acyl-[acyl-carrier protein] <-> sn-glycero-3-phosphoethanolamine zwitterion + holo-[acyl-carrier protein] in the intracellular. 2-Acyl-sn-glycero-3-phosphoethanolamine O-acyltransferase (EC 2.3.1.40), encoded by S23_57030.
- H(+) + S-adenosyl-L-homocysteine + phosphatidyl-N-methylethanolamine <-> S-adenosyl-L-methionine + sn-glycero-3-phosphoethanolamine zwitterion in the intracellular. S-Adenosyl-L-methionine:phosphatidylethanolamine N-methyltransferase (EC 2.1.1.17), encoded by S23_01550 or S23_13110 or S23_16750.
- H(+) + a 1,2-diacyl-sn-glycero-3-phosphocholine + S-adenosyl-L-homocysteine <-> S-adenosyl-L-methionine + phosphatidyl-N,N-dimethylethanolamine in the intracellular. S-Adenosyl-L-methionine:phosphatidyl-N-dimethylethanolamine N-methyltransferase (EC 2.1.1.16, 2.1.1.71), encoded by S23_01550 or S23_13110 or S23_16750.
- H(+) + S-adenosyl-L-homocysteine + phosphatidyl-N,N-dimethylethanolamine <-> S-adenosyl-L-methionine + phosphatidyl-N-methylethanolamine in the intracellular. S-Adenosyl-L-methionine:phosphatidyl-N-methylethanolamine N-methyltransferase (EC 2.1.1.16, 2.1.1.71), encoded by S23_01550 or S23_13110 or S23_16750.
- H(+) + a 1,2-diacylglycerol-3-phosphate + ADP <-> ATP + 1,2-diacyl-sn-glycerol in the intracellular. ATP:1,2-diacylglycerol 3-phosphotransferase (EC 2.7.1.107), encoded by S23_44620.
- 1,2-diacyl-sn-glycerol + phosphate <-> a 1,2-diacylglycerol-3-phosphate + H2O in the intracellular. 1,2-diacyl-sn-glycerol 3-phosphate phosphohydrolase (EC 3.1.3.4, 3.1.3.81), encoded by S23_44620.
- H(+) + a 1,2-diacylglycerol-3-phosphate + CDP <-> 1,2-diacyl-sn-glycerol + CTP(3-) in the intracellular. CTP:1,2-diacyl-sn-glycerol 3-phosphotransferase (EC 2.7.1.174), encoded by S23_44620.

Genes: S23_44510, S23_64000, S23_31170, S23_31890, S23_44620, S23_35260, S23_17380, S23_02620, S23_12210, S23_55740, S23_50000, S23_50020, S23_63060, S23_33320, S23_16780, S23_44520, S23_01550, S23_13110, S23_16750, S23_57030, S23_41380, S23_61020